Organism: Steroidobacter agaridevorans. Proteins placed by automatic annotation (unreviewed entries).

Other members. Genes: GCM10011487_41810 (A0A829YH80), GCM10011487_54220 (A0A829YKV3)

Pathway: UDP-alpha-D-xylose biosynthesis (nucleotide-sugar biosynthesis) in Steroidobacter agaridevorans.
